# Nitrogen metabolism - Candidatus Sulfurimonas marisnigri
KEGG pathway smas00910
Organism: Candidatus Sulfurimonas marisnigri (Prokaryotes > Bacteria > Campylobacterota > Sulfurimonas)
Projected from a reference pathway through KEGG orthologs, so not all of it need apply to this organism.
Class: Metabolism > Energy metabolism

Assimilatory nitrate reduction, nitrate => ammonia (module M00531, complete in this genome)
1. Nitrate => Nitrite. Nitrite + H2O + 2 Oxidized ferredoxin <=> Nitrate + 2 Reduced ferredoxin (R00791, EC 1.7.7.2). Catalysed by ferredoxin-nitrate reductase: HUE87_04285. Alternatively: Nitrite + Acceptor + H2O <=> Nitrate + Reduced acceptor (R00798, EC 1.7.99.-). Catalysed by nitrate reductase (cytochrome): napA (HUE87_09625); nitrate reductase (cytochrome), electron transfer subunit: HUE87_09640.
2. Nitrite => Ammonia. Ammonia + 2 H2O + 6 Oxidized ferredoxin <=> Nitrite + 6 Reduced ferredoxin + 6 H+ (R00790, EC 1.7.7.1). Catalysed by ferredoxin-nitrite reductase: HUE87_04435.

Denitrification, nitrate => nitrogen (module M00529, partly present)
1. Nitrate <=> Nitrite. Reaction R00798 (napA, HUE87_09640), as in step 1 of module M00531.
  Alternative to step 1: Nitrate => Nitrite. 2 Ferrocytochrome + Nitrate <=> 2 Ferricytochrome + Nitrite + H2O (R03071, EC 1.9.6.1). Catalysed by nitrate reductase (cytochrome): napA.
2. Nitrite => Nitric oxide. Reaction R00783 or R00785. No gene is listed for this step.
3. Nitric oxide => Nitrous oxide. 2 Nitric oxide + 2 Ferrocytochrome c + 2 H+ <=> Nitrous oxide + 2 Ferricytochrome c + H2O (R00294, EC 1.7.2.5). Catalysed by nitric oxide reductase subunit C: HUE87_04415; nitric oxide reductase subunit B: HUE87_04410.
4. Nitrous oxide => Nitrogen. Reaction R02804. No gene is listed for this step.

Further reactions
  Nitrogen => Ammonia. 16 ATP + Nitrogen + 8 Reduced ferredoxin + 8 H+ + 16 H2O <=> 16 Orthophosphate + 16 ADP + 8 Oxidized ferredoxin + 2 Ammonia + Hydrogen (R05185, EC 1.18.6.1). Catalysed by nitrogenase molybdenum-iron protein alpha chain: nifD (HUE87_07795); nitrogenase iron protein NifH: nifH (HUE87_07805); nitrogenase molybdenum-iron protein beta chain: nifK (HUE87_07790).
  Ammonia => L-Glutamine. ATP + L-Glutamate + Ammonia <=> ADP + Orthophosphate + L-Glutamine (R00253, EC 6.3.1.2). Catalysed by glutamine synthetase: glnA (HUE87_11155).
  L-Glutamate <=> Ammonia. L-Glutamate + NADP+ + H2O <=> 2-Oxoglutarate + Ammonia + NADPH + H+ (R00248, EC 1.4.1.13, 1.4.1.4). Catalysed by glutamate dehydrogenase (NADP+): gdhA (HUE87_09510); glutamate synthase (NADPH) large chain: gltB (HUE87_07055).
  L-Glutamine => L-Glutamate. 2 L-Glutamate + NADP+ <=> L-Glutamine + 2-Oxoglutarate + NADPH + H+ (R00114, EC 1.4.1.13). Catalysed by glutamate synthase (NADPH) large chain: gltB.
  CO2 => HCO3-. HCO3- + H+ <=> CO2 + H2O (R10092, EC 4.2.1.1). Catalysed by carbonic anhydrase: HUE87_00760; carbonic anhydrase: HUE87_05750.
  2-Nitropropane => Nitrite. Ethylnitronate + Oxygen + Reduced FMN <=> Acetaldehyde + Nitrite + FMN + H2O (R00025, EC 1.13.12.16). Catalysed by nitronate monooxygenase: HUE87_04460.
  Nitrile => Ammonia. Nitrile + 2 H2O <=> Carboxylate + Ammonia (R00540, EC 3.5.5.1). Catalysed by nitrilase: HUE87_04625.

Other genes on the map
  HUE87_04280: ABC transporter substrate-binding protein [K15576]
  ntrB (HUE87_04275): nitrate ABC transporter permease [K15577]
  HUE87_04270: ABC transporter ATP-binding protein [K15578; EC 7.3.2.4]

Modules complete in this genome
  Assimilatory nitrate reduction, nitrate => ammonia (M00531)
  Nitrogen fixation, nitrogen => ammonia (M00175)
